EMBL GEMs Aneurinibacillus migulanus DSM 2895: Inorganic Ion Transport and Metabolism
Organism: Aneurinibacillus migulanus DSM 2895
28 reactions and 18 genes.
The model file names no subsystems; reactions are grouped by the subsystem or pathway that their identifiers have in BiGG, VMH, KEGG or MetaCyc, so a group may be only a fragment of its pathway.

1. Calcium (Ca+2) transport out via proton antiport (periplasm) (CA2t3pp)
   Calcium [cytosol] + H+ [periplasm] → H+ [cytosol] + Calcium [periplasm]
   Genes: cax

2. Cadmium (+2) transport in via permease (no H+) (CD2tpp)
   Cadmium [periplasm] → Cadmium [cytosol]
   Genes: AF333_RS02320

3. Chloride transport out via proton antiport (2:1) (periplasm) (CLt3_2pp)
   H+ [cytosol] + 2 Chloride [periplasm] → 2 Chloride [cytosol] + H+ [periplasm]
   Genes: AF333_RS01030

4. Copper transport in via permease (no H+) (CU2tpp)
   Cu2+ [periplasm] → Cu2+ [cytosol]
   Genes: AF333_RS02320

5. FMNH2-dependent monooxygenase (FDMO), EC 1.14.14.5
   Reduced FMN + Isethionic acid + O2 → FMN + Glycolaldehyde + H+ + H2O + Sulfite  (cytosol)
   Genes: AF333_RS12920

6. FMNH2-dependent monooxygenase (methanesulfonate) (FDMO2), EC 1.14.14.5
   Reduced FMN + Methanesulfonate + O2 → Formaldehyde + FMN + H+ + H2O + Sulfite  (cytosol)
   Genes: AF333_RS12920

7. FMNH2-dependent monooxygenase (ethanesulfonate) (FDMO3)
   Ethanesulfonate + Reduced FMN + O2 → Acetaldehyde + FMN + H+ + H2O + Sulfite  (cytosol)
   Genes: AF333_RS12920

8. FMNH2-dependent monooxygenase (butanesulfonate) (FDMO4), EC 1.14.14.5
   Butanesulfonate + Reduced FMN + O2 → Butanal + FMN + H+ + H2O + Sulfite  (cytosol)
   Genes: AF333_RS12920

9. FMNH2-dependent monooxygenase (sulfoacetate) (FDMO6)
   Reduced FMN + O2 + Sulfoacetate → FMN + Glyoxylate + H+ + H2O + Sulfite  (cytosol)
   Genes: AF333_RS12920

10. Iron (II) transport via ABC system (periplasm) (FE2abcpp)
   ATP [cytosol] + H2O [cytosol] + Fe2+ [periplasm] → ADP [cytosol] + Fe2+ [cytosol] + H+ [cytosol] + Phosphate [cytosol]
   Genes: obgE or AF333_RS20955

11. Iron (+2) transport in via permease (no H+) (FE2tpp)
   Fe2+ [periplasm] → Fe2+ [cytosol]
   Genes: AF333_RS02320

12. Fe-enterobactin transport via ABC system (periplasm) (FEENTERabcpp), EC 3.6.3.34
   ATP [cytosol] + H2O [cytosol] + Fe-enterobactin [periplasm] → ADP [cytosol] + Fe-enterobactin [cytosol] + H+ [cytosol] + Phosphate [cytosol]

13. Fe-enterobactin reduction (Fe(III)-unloading) (FEENTERR3)
   2 Fe-enterobactin + Reduced riboflavin → 2 Enterochelin + 2 Fe2+ + 2 H+ + Riboflavin  (cytosol)

14. Enterochelin transport (secretion periplasm) (FEENTERtex)
   Enterochelin [periplasm] + H+ [periplasm] → H+ [cytosol] + Enterochelin [extracellular space]

15. Potassium transport out via proton antiport (periplasm) (Kt3pp)
   Potassium [cytosol] + H+ [periplasm] → H+ [cytosol] + Potassium [periplasm]
   Genes: AF333_RS19575 or AF333_RS23000

16. Magnesium (Mg+2) ABC transporter (ubtake, periplasm) (MG2uabcpp), EC 3.6.3.2
   ATP [cytosol] + H2O [cytosol] + Magnesium [periplasm] → ADP [cytosol] + H+ [cytosol] + Magnesium [cytosol] + Phosphate [cytosol]
   Genes: AF333_RS16610

17. Manganese transport in via permease (no H+) (MN2tpp)
   Mn2+ [periplasm] → Mn2+ [cytosol]
   Genes: AF333_RS02320

18. Molybdate transport via ABC system (periplasm) (MOBDabcpp), EC 3.6.3.29
   ATP [cytosol] + H2O [cytosol] + Molybdate [periplasm] → ADP [cytosol] + H+ [cytosol] + Molybdate [cytosol] + Phosphate [cytosol]
   Genes: cysT and WP_043064837.1 and cysW and AF333_RS19900

19. Nitrious oxide transport (diffusion) (N2Otpp)
   Nitrous oxide [periplasm] ⇌ Nitrous oxide [cytosol]
   Genes: none (spontaneous)

20. Sodium transport out via proton antiport (cytoplasm to periplasm) (NAt3pp)
   Sodium [cytosol] + H+ [periplasm] → H+ [cytosol] + Sodium [periplasm]
   Genes: AF333_RS23000

21. Ammonia reversible transport (periplasm) (NH4tpp)
   Ammonium [periplasm] ⇌ Ammonium [cytosol]
   Genes: none (spontaneous)

22. Nitrite transport in via proton symport, reversible (periplasm) (NO2t2rpp)
   H+ [periplasm] + Nitrite [periplasm] ⇌ H+ [cytosol] + Nitrite [cytosol]

23. Phosphate transport via ABC system (uptake, periplasm) (PIuabcpp), EC 3.6.3.27
   ATP [cytosol] + H2O [cytosol] + Phosphate [periplasm] → ADP [cytosol] + H+ [cytosol] + 2 Phosphate [cytosol]
   Genes: pstB and pstC and WP_052520318.1 and WP_080787553.1

24. Sulfate transport via ABC system (periplasm) (SULabcpp), EC 3.6.3.25
   ATP [cytosol] + H2O [cytosol] + Sulfate [periplasm] → ADP [cytosol] + H+ [cytosol] + Phosphate [cytosol] + Sulfate [cytosol]
   Genes: cysT and WP_043064837.1 and cysW and AF333_RS19900

25. Thiosulfate transport via ABC system (periplasm) (TSULabcpp), EC 3.6.3.25
   ATP [cytosol] + H2O [cytosol] + Thiosulfate [periplasm] → ADP [cytosol] + H+ [cytosol] + Phosphate [cytosol] + Thiosulfate [cytosol]
   Genes: cysT and WP_043064837.1 and cysW and AF333_RS19900

26. Zinc transport in via permease (no H+) (ZN2tpp)
   Zinc [periplasm] → Zinc [cytosol]
   Genes: AF333_RS02320

27. Cobalt (Co+2) ABC transporter (periplasm) (COBALT2abcpp)
   ATP [cytosol] + Co2+ [cytosol] + H2O [cytosol] → ADP [cytosol] + H+ [cytosol] + Phosphate [cytosol] + Co2+ [periplasm]
   Genes: AF333_RS08245

28. Cobalt transport in via permease (no H+) (COBALT2tpp)
   Co2+ [periplasm] → Co2+ [cytosol]
   Genes: AF333_RS02320

Genes: cax, AF333_RS02320, AF333_RS01030, AF333_RS08245, AF333_RS12920, obgE, AF333_RS20955, AF333_RS19575, AF333_RS23000, AF333_RS16610, cysT, WP_043064837.1, cysW, AF333_RS19900, pstB, pstC, WP_052520318.1, WP_080787553.1